Protoheme biosynthesis in Dyadobacter sediminis

Class: Porphyrin-containing compound metabolism. Proteins placed by automatic annotation (unreviewed entries).

Sub-pathway: protoheme from protoporphyrin-IX
Step 1 of 1: protoporphyrin ferrochelatase (EC 4.98.1.1); coproporphyrin ferrochelatase (EC 4.99.1.9). Genes: hemH (FEM55_18205, A0A5R9K8Z3)
  heme b + 2 H(+) = protoporphyrin IX + Fe(2+) [RHEA:22584]
  Fe-coproporphyrin III + 2 H(+) = coproporphyrin III + Fe(2+) [RHEA:49572]
